Organism: Flagellimonas pacifica. Proteins placed by automatic annotation (unreviewed entries).

Sub-pathway: CoA from (R)-pantothenate
Step 1 of 5: pantothenate kinase (EC 2.7.1.33). Genes: coaX (SAMN06265377_0160, A0A285MG95)
  (R)-pantothenate + ATP = (R)-4'-phosphopantothenate + ADP + H(+) [RHEA:16373]
Step 3 of 5: phosphopantothenoylcysteine decarboxylase (EC 4.1.1.36); phosphopantothenate--cysteine ligase (CTP) (EC 6.3.2.5). Genes: coaBC (SAMN06265377_2494, A0A285MTZ2)
  N-[(R)-4-phosphopantothenoyl]-L-cysteine + H(+) = (R)-4'-phosphopantetheine + CO2 [RHEA:16793]
  (R)-4'-phosphopantothenate + L-cysteine + CTP = N-[(R)-4-phosphopantothenoyl]-L-cysteine + CMP + diphosphate + H(+) [RHEA:19397]
Step 4 of 5: pantetheine-phosphate adenylyltransferase (EC 2.7.7.3). Genes: coaD (SAMN06265377_3805, A0A285MXQ5)
  (R)-4'-phosphopantetheine + ATP + H(+) = 3'-dephospho-CoA + diphosphate [RHEA:19801]
Step 5 of 5: dephospho-CoA kinase (EC 2.7.1.24). Genes: coaE (SAMN06265377_2500, A0A285MU17)
  3'-dephospho-CoA + ATP = ADP + CoA + H(+) [RHEA:18245]

Pathway: coenzyme A biosynthesis (cofactor biosynthesis) in Flagellimonas pacifica.
